Glycine, serine and threonine metabolism - Aeropyrum pernix
KEGG pathway ape00260
Organism: Aeropyrum pernix (Prokaryotes > Archaea > Thermoproteota > Aeropyrum)
Genes are placed on KEGG's reference pathway by orthology. The organism may not use every step.
Class: Metabolism > Amino acid metabolism

## Threonine biosynthesis, aspartate => homoserine => threonine (module M00018, complete in this genome)
(1) L-Aspartate => 4-Phospho-L-aspartate. ATP + L-Aspartate <=> ADP + 4-Phospho-L-aspartate (R00480, EC 2.7.2.4). Catalysed by aspartate kinase: lysC (APE_1140.1).
(2) 4-Phospho-L-aspartate => L-Aspartate 4-semialdehyde. L-Aspartate 4-semialdehyde + Orthophosphate + NADP+ <=> 4-Phospho-L-aspartate + NADPH + H+ (R02291, EC 1.2.1.11). Catalysed by aspartate-semialdehyde dehydrogenase: asd (APE_1143).
(3) L-Aspartate 4-semialdehyde <=> L-Homoserine. L-Homoserine + NAD+ <=> L-Aspartate 4-semialdehyde + NADH + H+ (R01773, EC 1.1.1.3). Catalysed by homoserine dehydrogenase: hom (APE_1144.1). Alternatively: L-Homoserine + NADP+ <=> L-Aspartate 4-semialdehyde + NADPH + H+ (R01775, EC 1.1.1.3). Catalysed by homoserine dehydrogenase: hom.
(4) L-Homoserine => O-Phospho-L-homoserine. ATP + L-Homoserine <=> ADP + O-Phospho-L-homoserine (R01771, EC 2.7.1.39). Catalysed by homoserine kinase: thrB (APE_2067.1).
(5) O-Phospho-L-homoserine => L-Threonine. O-Phospho-L-homoserine + H2O <=> L-Threonine + Orthophosphate (R01466, EC 4.2.3.1). Catalysed by threonine synthase: thrC (APE_1488.1), thrC (APE_2286).

## Glycine cleavage system (module M00621, complete in this genome)
(1) Glycine + Lipoylprotein <=> [Protein]-S8-aminomethyldihydrolipoyllysine + CO2 (R03425, EC 1.4.4.2). Catalysed by glycine cleavage system P protein (glycine dehydrogenase) subunit 1: gcvPA (APE_2124.1); glycine cleavage system P protein (glycine dehydrogenase) subunit 2: gcvPB (APE_2121.1).
(2) [Protein]-S8-aminomethyldihydrolipoyllysine + Tetrahydrofolate <=> Dihydrolipoylprotein + 5,10-Methylenetetrahydrofolate + Ammonia (R04125, EC 2.1.2.10). Catalysed by glycine cleavage system T protein (aminomethyltransferase): gcvT (APE_1695.1).
(3) Dihydrolipoylprotein => Lipoylprotein. Dihydrolipoylprotein + NAD+ <=> Lipoylprotein + NADH + H+ (R03815, EC 1.8.1.4). Catalysed by dihydrolipoyl dehydrogenase: pdhD (APE_1669.1).
(4) From the substrate of step 2: Glycine + Tetrahydrofolate => Ammonia + 5,10-Methylenetetrahydrofolate. Glycine + Tetrahydrofolate + NAD+ <=> 5,10-Methylenetetrahydrofolate + Ammonia + CO2 + NADH + H+ (R01221, EC 1.4.1.27). Catalysed by glycine cleavage system P protein (glycine dehydrogenase) subunit 1: gcvPA; glycine cleavage system P protein (glycine dehydrogenase) subunit 2: gcvPB; dihydrolipoyl dehydrogenase: pdhD; glycine cleavage system T protein (aminomethyltransferase): gcvT; glycine cleavage system H protein: gcvH (APE_0951.1).

## Cysteine biosynthesis, homocysteine + serine => cysteine (module M00338, complete in this genome)
(1) L-Serine + L-Homocysteine => L-Cystathionine. L-Serine + L-Homocysteine <=> L-Cystathionine + H2O (R01290, EC 4.2.1.22). Catalysed by cystathionine beta-synthase: APE_1223.1; cysteine synthase / O-phosphoserine sulfhydrylase / cystathionine beta-synthase: cysK (APE_1586).
(2) L-Cystathionine <=> L-Cysteine. L-Cystathionine + H2O <=> L-Cysteine + Ammonia + 2-Oxobutanoate (R01001, EC 4.4.1.1). Catalysed by cystathionine gamma-lyase: metC (APE_1226).

## Further reactions
  Glycine <=> L-Serine. 5,10-Methylenetetrahydrofolate + Glycine + H2O <=> Tetrahydrofolate + L-Serine (R00945, EC 2.1.2.1). Catalysed by glycine hydroxymethyltransferase: glyA (APE_1962.1).
  L-Serine => Pyruvate. L-Serine <=> Pyruvate + Ammonia (R00220, EC 4.3.1.19). Catalysed by threonine dehydratase: APE_1498.1.
  O-Phospho-L-serine => L-Serine. O-Phospho-L-serine + H2O <=> L-Serine + Orthophosphate (R00582, EC 3.1.3.3). Catalysed by phosphoserine phosphatase: APE_0683.
  L-Threonine => 2-Oxobutanoate. L-Threonine <=> 2-Oxobutanoate + Ammonia (R00996, EC 4.3.1.19). Catalysed by threonine dehydratase: APE_1498.1.
  L-Serine => L-Cysteine. L-Serine + Hydrogen sulfide <=> L-Cysteine + H2O (R00891, EC 4.2.1.22). Catalysed by cystathionine beta-synthase: APE_1223.1; cysteine synthase / O-phosphoserine sulfhydrylase / cystathionine beta-synthase: cysK.
  L-Serine => L-Tryptophan. L-Serine + Indoleglycerol phosphate <=> L-Tryptophan + D-Glyceraldehyde 3-phosphate + H2O (R02722, EC 4.2.1.20). Catalysed by tryptophan synthase alpha chain: trpA (APE_2550); tryptophan synthase beta chain: trpB (APE_2548); tryptophan synthase beta chain: trpB (APE_2316).
  D-Glycerate => 2-Phospho-D-glycerate. D-Glycerate + ATP <=> 2-Phospho-D-glycerate + ADP (R08572, EC 2.7.1.165). Catalysed by glycerate 2-kinase: APE_0996.1.
  2-Phospho-D-glycerate <=> 3-Phospho-D-glycerate (R01518, EC 5.4.2.12). Catalysed by 2,3-bisphosphoglycerate-independent phosphoglycerate mutase: apgM (APE_1616.1).

## Modules complete in this genome
  Cysteine biosynthesis, homocysteine + serine => cysteine (M00338)
  Threonine biosynthesis, aspartate => homoserine => threonine (M00018)
  Glycine cleavage system (M00621)
